Purine metabolism in Paenibacillus wynnii DSM 18334
Subsystem of EMBL GEMs Paenibacillus wynnii DSM 18334, a genome-scale metabolic model of Paenibacillus wynnii DSM 18334. It holds 3 reactions and 4 genes.
The model file names no subsystems; reactions are grouped by the subsystem or pathway that their identifiers have in BiGG, VMH, KEGG or MetaCyc, so a group may be only a fragment of its pathway.

reaction | equation | compartment | EC | gene rule | PMID
DADNK: Deoxyadenosine kinase | ATP + Deoxyadenosine => ADP + DAMP + H+ | cytosol | 2.7.1.76 | WP_036654205.1 | -
DGNSK: Deoxyguanosine kinase | ATP + Deoxyguanosine => ADP + DGMP + H+ | cytosol | 2.7.1.113, 2.7.1.145, 2.7.1.74 | WP_036654203.1 | -
NDPK9: Nucleoside diphosphate kinase  ATPIDP | ATP + IDP => ADP + ITP | cytosol | 2.7.4.6 | WP_036654454.1 or WP_036657177.1 | -

Genes: WP_036654205.1, WP_036654203.1, WP_036654454.1, WP_036657177.1